Tetrahydrofolate biosynthesis in Roseivivax jejudonensis

Class: Cofactor biosynthesis. Proteins placed by automatic annotation (unreviewed entries).

Sub-pathway: 7,8-dihydrofolate from 2-amino-4-hydroxy-6-hydroxymethyl-7,8-dihydropteridine diphosphate and 4-aminobenzoate
Step 1 of 2: dihydropteroate synthase (EC 2.5.1.15). Genes: folP (ROJ8625_01395, A0A1X6YTX8)
  (7,8-dihydropterin-6-yl)methyl diphosphate + 4-aminobenzoate = 7,8-dihydropteroate + diphosphate [RHEA:19949]
Step 2 of 2: tetrahydrofolate synthase (EC 6.3.2.17); dihydrofolate synthase (EC 6.3.2.12). Genes: folC (ROJ8625_00733, A0A1X6YG04)
  (6S)-5,6,7,8-tetrahydrofolyl-(gamma-L-Glu)(n) + L-glutamate + ATP = (6S)-5,6,7,8-tetrahydrofolyl-(gamma-L-Glu)(n+1) + ADP + phosphate + H(+) [RHEA:10580]
  7,8-dihydropteroate + L-glutamate + ATP = 7,8-dihydrofolate + ADP + phosphate + H(+) [RHEA:23584]
  10-formyltetrahydrofolyl-(gamma-L-Glu)(n) + L-glutamate + ATP = 10-formyltetrahydrofolyl-(gamma-L-Glu)(n+1) + ADP + phosphate + H(+) [RHEA:51904]
  (6R)-5,10-methylenetetrahydrofolyl-(gamma-L-Glu)(n) + L-glutamate + ATP = (6R)-5,10-methylenetetrahydrofolyl-(gamma-L-Glu)(n+1) + ADP + phosphate + H(+) [RHEA:51912]

Not placed at a step:
Other members. Genes: folK (ROJ8625_00825, A0A1X6YH87)
